L-histidine biosynthesis in Marinomonas hwangdonensis

Class: Amino-acid biosynthesis. Proteins placed by automatic annotation (unreviewed entries).

Sub-pathway: L-histidine from 5-phospho-alpha-D-ribose 1-diphosphate
Step 1 of 9: ATP phosphoribosyltransferase (EC 2.4.2.17). Genes: hisG (EBI00_12240, A0A3M8Q476)
  1-(5-phospho-beta-D-ribosyl)-ATP + diphosphate = 5-phospho-alpha-D-ribose 1-diphosphate + ATP [RHEA:18473]
Step 2 of 9: phosphoribosyl-ATP diphosphatase (EC 3.6.1.31). Genes: hisE (EBI00_00305, A0A3M8QCC2)
  1-(5-phospho-beta-D-ribosyl)-ATP + H2O = 1-(5-phospho-beta-D-ribosyl)-5'-AMP + diphosphate + H(+) [RHEA:22828]
Step 3 of 9: phosphoribosyl-AMP cyclohydrolase (EC 3.5.4.19); phosphoribosyl-ATP diphosphatase (EC 3.6.1.31). Genes: hisI (EBI00_03445, A0A3M8Q9Q8)
  1-(5-phospho-beta-D-ribosyl)-5'-AMP + H2O = 1-(5-phospho-beta-D-ribosyl)-5-[(5-phospho-beta-D-ribosylamino)methylideneamino]imidazole-4-carboxamide [RHEA:20049]
  1-(5-phospho-beta-D-ribosyl)-ATP + H2O = 1-(5-phospho-beta-D-ribosyl)-5'-AMP + diphosphate + H(+) [RHEA:22828]
Step 5 of 9: imidazole glycerol-phosphate synthase (EC 4.3.2.10). Genes: hisF (EBI00_13865, A0A3M8PXW5), hisF (EBI00_13735, A0A3M8PY54)
  5-[(5-phospho-1-deoxy-D-ribulos-1-ylimino)methylamino]-1-(5-phospho-beta-D-ribosyl)imidazole-4-carboxamide + L-glutamine = D-erythro-1-(imidazol-4-yl)glycerol 3-phosphate + 5-amino-1-(5-phospho-beta-D-ribosyl)imidazole-4-carboxamide + L-glutamate + H(+) [RHEA:24793]
Step 5 of 9: imidazole glycerol-phosphate synthase (EC 4.3.2.10); glutaminase (EC 3.5.1.2). Genes: hisH (EBI00_13860, A0A3M8PY42), hisH (EBI00_13740, A0A3M8PY88)
  5-[(5-phospho-1-deoxy-D-ribulos-1-ylimino)methylamino]-1-(5-phospho-beta-D-ribosyl)imidazole-4-carboxamide + L-glutamine = D-erythro-1-(imidazol-4-yl)glycerol 3-phosphate + 5-amino-1-(5-phospho-beta-D-ribosyl)imidazole-4-carboxamide + L-glutamate + H(+) [RHEA:24793]
  L-glutamine + H2O = L-glutamate + NH4(+) [RHEA:15889]
Step 6 of 9: imidazoleglycerol-phosphate dehydratase (EC 4.2.1.19). Genes: hisB (EBI00_13745, A0A3M8PXU5)
  D-erythro-1-(imidazol-4-yl)glycerol 3-phosphate = 3-(imidazol-4-yl)-2-oxopropyl phosphate + H2O [RHEA:11040]
Step 7 of 9: histidinol-phosphate transaminase (EC 2.6.1.9). Genes: hisC (EBI00_13615, A0A3M8Q268)
  L-histidinol phosphate + 2-oxoglutarate = 3-(imidazol-4-yl)-2-oxopropyl phosphate + L-glutamate [RHEA:23744]
Step 9 of 9: histidinol dehydrogenase (EC 1.1.1.23). Genes: hisD (EBI00_12245, A0A3M8Q265)
  L-histidinol + 2 NAD(+) + H2O = L-histidine + 2 NADH + 3 H(+) [RHEA:20641]

Not placed at a step:
Other members. Genes: hisZ (EBI00_03205, A0A3M8Q778)
